Protein homeostasis > protein quality control > cytosolic  Hsp70 chaperone system > nucleotide exchange factor (FES1)
Solanum lycopersicum, MapMan bin assignment (PLAZA 5.0)

Identifier: 19.1.5.3
Parent bin: Protein homeostasis > protein quality control > cytosolic  Hsp70 chaperone system

Genes assigned to this bin (1):
- LOC101253115 (hsp70 nucleotide exchange factor FES1)
